L-phenylalanine biosynthesis in Streptomyces lunaelactis

Class: Amino-acid biosynthesis. Proteins placed by automatic annotation (unreviewed entries).

Sub-pathway: phenylpyruvate from prephenate
Step 1 of 1: prephenate dehydratase (EC 4.2.1.51). Genes: SLUN_19590 (A0A2R4T4I9)
  prephenate + H(+) = 3-phenylpyruvate + CO2 + H2O [RHEA:21648]
